One subsystem of EMBL GEMs Streptomyces violens NRRL ISP 5597, a genome-scale metabolic model of Streptomyces violens NRRL ISP 5597: 3 reactions and 8 genes.
The model file names no subsystems; reactions are grouped by the subsystem or pathway that their identifiers have in BiGG, VMH, KEGG or MetaCyc, so a group may be only a fragment of its pathway.

1. Acyl-CoA dehydrogenase (butanoyl-CoA), EC 1.3.99.2
   Crotonoyl-CoA + H+ + NADH => Butanoyl-CoA + NAD+  (cytosol)
   Genes: WP_030250036.1 or WP_030252193.1 or WP_030253675.1 or WP_030255682.1 or WP_030265975.1

2. Acyl-CoA dehydrogenase (hexanoyl-CoA), EC 1.3.1.44
   H+ + Trans-Hex-2-enoyl-CoA + NADH => Hexanoyl-CoA (n-C6:0CoA) + NAD+  (cytosol)
   Genes: WP_030252193.1 or WP_030255682.1 or WP_030265975.1

3. Fatty acid  CoA ligase  tetradecanoate
   ATP + CoA + Tetradecanoate (n-C14:0) => AMP + Diphosphate + Tetradecanoyl-CoA (n-C14:0CoA)  (cytosol)
   Genes: WP_030252560.1 or WP_030253752.1 or WP_051830722.1

Genes: WP_030250036.1, WP_030252193.1, WP_030253675.1, WP_030255682.1, WP_030265975.1, WP_030252560.1, WP_030253752.1, WP_051830722.1

Subsystem: Fatty Acid Degradation